One subsystem of EMBL GEMs Shewanella colwelliana ATCC 39565, a genome-scale metabolic model of Shewanella colwelliana ATCC 39565: 12 reactions and 17 genes.
The model file names no subsystems; reactions are grouped by the subsystem or pathway that their identifiers have in BiGG, VMH, KEGG or MetaCyc, so a group may be only a fragment of its pathway.

1. Aspartate kinase, EC 2.7.2.4
   L-Aspartate + ATP <=> 4-Phospho-L-aspartate + ADP  (cytosol)
   Genes: WP_028762769.1 or WP_028763850.1

2. Aspartate-semialdehyde dehydrogenase, EC 1.2.1.11
   L-Aspartate 4-semialdehyde + NADP+ + Phosphate <=> 4-Phospho-L-aspartate + H+ + NADPH  (cytosol)
   Genes: AC55FV_RS09190

3. L-allo-threonine dehydrogenase, EC 1.1.1.381
   L-Allo-threonine + NADP+ <=> L-2-Amino-3-oxobutanoate + H+ + NADPH  (cytosol)
   Genes: WP_028763107.1 or WP_028763856.1

4. Homoserine dehydrogenase (NADPH), EC 1.1.1.3
   L-Homoserine + NADP+ <=> L-Aspartate 4-semialdehyde + H+ + NADPH  (cytosol)
   Genes: WP_028762769.1 or WP_028763850.1

5. Dihydrodipicolinate synthase
   L-Aspartate 4-semialdehyde + Pyruvate => 2,3-Dihydrodipicolinate + H+ + 2 H2O  (cytosol)
   Genes: WP_028761966.1 or WP_028764716.1

6. Dihydrodipicolinate reductase (NADPH), EC 1.3.1.26
   2,3-Dihydrodipicolinate + H+ + NADPH => NADP+ + 2,3,4,5-Tetrahydrodipicolinate  (cytosol)
   Genes: dapB

7. Tetrahydrodipicolinate succinylase, EC 2.3.1.117
   H2O + Succinyl-CoA + 2,3,4,5-Tetrahydrodipicolinate => CoA + N-Succinyl-2-L-amino-6-oxoheptanedioate  (cytosol)
   Genes: WP_028765372.1 or WP_081730647.1

8. Succinyldiaminopimelate transaminase, EC 2.6.1.17
   2-Oxoglutarate + N-Succinyl-LL-2,6-diaminoheptanedioate <=> L-Glutamate + N-Succinyl-2-L-amino-6-oxoheptanedioate  (cytosol)
   Genes: WP_028764400.1

9. Homoserine kinase, EC 2.7.1.39
   ATP + L-Homoserine => ADP + H+ + O-Phospho-L-homoserine  (cytosol)
   Genes: WP_028762770.1

10. Threonine synthase, EC 4.2.3.1
   H2O + O-Phospho-L-homoserine => Phosphate + L-Threonine  (cytosol)
   Genes: WP_028762771.1

11. Succinyl-diaminopimelate desuccinylase, EC 3.5.1.18
   H2O + N-Succinyl-LL-2,6-diaminoheptanedioate => LL-2,6-Diaminoheptanedioate + Succinate  (cytosol)
   Genes: WP_028761952.1 or WP_028763865.1 or WP_081730606.1

12. Diaminopimelate epimerase, EC 5.1.1.7
   LL-2,6-Diaminoheptanedioate <=> Meso-2,6-Diaminoheptanedioate  (cytosol)
   Genes: dapF

Subsystem: Threonine and Lysine Metabolism